aerobic respiration I (cytochrome c)

Organism: Brassica rapa ssp. Pekinensis
Source: ChinesecabbageCyc enzyme list, placed on PMN pathways by enzyme name (computationally predicted pathway/genome database)

Reactions in order:
1. 5 H+ [in] + NADH [in] + a ubiquinone <=> 4 H+ [out] + NAD+ [in] + a ubiquinol (EC 7.1.1.2; NADH-DEHYDROG-A-RXN; location: inner membrane (sensu Gram-negative Bacteria))
   enzyme: NADH:ubiquinone oxidoreductase (H+-transporting), encoded by BRAA09G001690.3.5C, BRAA03G014770.3.5C, BRAA03G016670.3.5C, BRAA09G008040.3.5C, BRAA03G017600.3.5C, BRAA09G009090.3.5C, BRAA09G009110.3.5C, BRAA03G022330.3.5C, BRAA09G012810.3.5C, BRAA03G029420.3.5C, BRAA03G034760.3.5C, BRAA03G035690.3.5C, BRAA03G038820.3.5C, BRAA09G024350.3.5C, BRAA03G047480.3.5C, BRAA03G049890.3.5C, BRAA09G033460.3.5C, BRAA04G000510.3.5C, BRAA04G000530.3.5C, BRAA04G000550.3.5C, BRAA04G000570.3.5C, BRAA04G000610.3.5C, BRAA04G000620.3.5C, BRAA04G009940.3.5C, BRAA04G011110.3.5C, BRAA04G021050.3.5C, BRAA10G026540.3.5C, BRAA04G030920.3.5C, BRAA09G053870.3.5C, BRAA10G030800.3.5C, BRAA05G000250.3.5C, BRAA09G057910.3.5C, BRAA05G002750.3.5C, BRAANNG000600.3.5C, BRAANNG000570.3.5C, BRAANNG000650.3.5C, BRAANNG000780.3.5C, BRAANNG001410.3.5C, BRAANNG001420.3.5C, BRAANNG001470.3.5C, BRAANNG001650.3.5C, BRAANNG001750.3.5C, BRAANNG001760.3.5C, BRAANNG001860.3.5C, BRAANNG001940.3.5C, BRAANNG001960.3.5C, BRAANNG002600.3.5C, BRAANNG002610.3.5C, BRAANNG002660.3.5C, BRAANNG004120.3.5C, BRAANNG004130.3.5C, BRAANNG004190.3.5C, BRAANNG004260.3.5C, BRAANNG004270.3.5C, BRAA05G013340.3.5C, BRAA09G066480.3.5C, BRAA05G020460.3.5C, BRAA05G021250.3.5C, BRAA10G003070.3.5C, BRAA05G029870.3.5C, BRAA05G035740.3.5C, BRAA05G038730.3.5C, BRAA10G011330.3.5C, BRAA05G042740.3.5C, BRAA06G012630.3.5C, BRAA06G018840.3.5C, BRAA06G019580.3.5C, BRAA06G021590.3.5C, BRAA06G023740.3.5C, BRAA06G023850.3.5C, BRAA06G028140.3.5C, BRAA06G030610.3.5C, BRAA06G038630.3.5C, BRAA06G041360.3.5C, BRAA07G000420.3.5C, BRAA01G020320.3.5C, BRAA07G018010.3.5C, BRAA07G018920.3.5C, BRAA07G026110.3.5C, BRAA07G027400.3.5C, BRAA01G035640.3.5C, BRAA07G033760.3.5C, BRAA07G036610.3.5C, BRAA01G040210.3.5C, BRAA01G045070.3.5C, BRAA07G043000.3.5C, BRAA02G002820.3.5C, BRAA02G004190.3.5C, BRAA08G005410.3.5C, BRAA02G015510.3.5C, BRAA08G014320.3.5C, BRAA02G018160.3.5C, BRAA02G020710.3.5C, BRAA08G020030.3.5C, BRAA08G028810.3.5C, BRAA02G036540.3.5C, BRAA02G039470.3.5C, BRAA02G045950.3.5C, BRAA03G001780.3.5C, BRAA08G035330.3.5C, BRAA03G003630.3.5C, BRAA03G004990.3.5C
   enzyme: NADH:ubiquinone oxidoreductase, encoded by BRAA03G007710.3.5C, BRAA03G010200.3.5C, BRAA03G015890.3.5C, BRAA09G026090.3.5C, BRAA03G055240.3.5C, BRAA10G030960.3.5C, BRAA10G005860.3.5C, BRAA06G022260.3.5C, BRAA02G006830.3.5C, BRAA02G009800.3.5C, BRAA02G024120.3.5C, BRAA08G034270.3.5C
2. a ubiquinol + 2 oxidized c-type cytochrome [out] => 2 H+ [out] + a ubiquinone + 2 reduced c-type cytochrome [out] (EC 7.1.1.8; 1.10.2.2-RXN)
   enzyme: ubiquinol-cytochrome C oxidoreductase, encoded by BRAA09G003300.3.5C, BRAA04G000450.3.5C, BRAA04G000460.3.5C, BRAA04G014300.3.5C, BRAA10G025460.3.5C, BRAANNG001830.3.5C, BRAA05G018300.3.5C, BRAA05G031710.3.5C, BRAA05G042100.3.5C, BRAA06G002360.3.5C, BRAA06G039130.3.5C, BRAA01G045800.3.5C, BRAA02G004970.3.5C, BRAA08G002440.3.5C, BRAA02G039030.3.5C, BRAA03G005820.3.5C
3. dioxygen [in] + 8 H+ [in] + 4 reduced c-type cytochrome [out] => 4 H+ [out] + 2 H2O [in] + 4 oxidized c-type cytochrome [out] (EC 7.1.1.9; CYTOCHROME-C-OXIDASE-RXN)
   enzyme: cytochrome c oxidase, encoded by BRAA03G007190.3.5C, BRAA09G003110.3.5C, BRAA03G013030.3.5C, BRAA09G009880.3.5C, BRAA03G021620.3.5C, BRAA03G024550.3.5C, BRAA03G024670.3.5C, BRAA03G026780.3.5C, BRAA09G012880.3.5C, BRAA03G030880.3.5C, BRAA09G014980.3.5C, BRAA03G034550.3.5C, BRAA09G016660.3.5C, BRAA03G037290.3.5C, BRAA03G037510.3.5C, BRAA03G037520.3.5C, BRAA09G019430.3.5C, BRAA09G019540.3.5C, BRAA03G041900.3.5C, BRAA03G042370.3.5C, BRAA03G042910.3.5C, BRAA09G021210.3.5C, BRAA03G043350.3.5C, BRAA03G045020.3.5C, BRAA03G045260.3.5C, BRAA03G045500.3.5C, BRAA03G046940.3.5C, BRAA03G049420.3.5C, BRAA09G026830.3.5C, BRAA03G056040.3.5C, BRAA03G057150.3.5C, BRAA03G062930.3.5C, BRAA09G032480.3.5C, BRAA09G033040.3.5C, BRAA09G034080.3.5C, BRAA04G000470.3.5C, BRAA04G002930.3.5C, BRAA04G004260.3.5C, BRAA04G009050.3.5C, BRAA04G011160.3.5C, BRAA04G012400.3.5C, BRAA09G041350.3.5C, BRAA04G016010.3.5C, BRAA04G016330.3.5C, BRAA09G044430.3.5C, BRAA04G020090.3.5C, BRAA04G021000.3.5C, BRAA09G046290.3.5C, BRAA04G025420.3.5C, BRAA04G025800.3.5C, BRAA10G024150.3.5C, BRAA10G024190.3.5C, BRAA10G025560.3.5C, BRAA10G025600.3.5C, BRAA09G049080.3.5C, BRAA09G049950.3.5C, BRAA04G027600.3.5C, BRAA09G052570.3.5C, BRAA10G029220.3.5C, BRAA09G053610.3.5C, BRAA10G030750.3.5C, BRAA10G030780.3.5C, BRAA09G054730.3.5C, BRAA09G054770.3.5C, BRAA09G056820.3.5C, BRAA09G057840.3.5C, BRAA05G001980.3.5C, BRAA05G003270.3.5C, BRAA05G005050.3.5C, BRAA05G005590.3.5C, BRAA05G008050.3.5C, BRAA05G008280.3.5C, BRAA05G008290.3.5C, BRAANNG000340.3.5C, BRAA05G008520.3.5C, BRAANNG001350.3.5C, BRAA05G010040.3.5C, BRAANNG001790.3.5C, BRAANNG001470.3.5C, BRAANNG002500.3.5C, BRAA05G010660.3.5C, BRAANNG003110.3.5C, BRAA05G011270.3.5C, BRAANNG004220.3.5C, BRAANNG004330.3.5C, BRAA09G065850.3.5C, BRAA05G014640.3.5C, BRAA05G015860.3.5C, BRAA05G016300.3.5C, BRAA05G018900.3.5C, BRAA05G024510.3.5C, BRAA05G024650.3.5C, BRAA05G025280.3.5C, BRAA05G025290.3.5C, BRAA05G025920.3.5C, BRAA05G026440.3.5C, BRAA05G027400.3.5C, BRAA10G003320.3.5C, BRAA05G029220.3.5C, BRAA05G029340.3.5C, BRAA10G004690.3.5C, BRAA10G004720.3.5C, BRAA05G032420.3.5C, BRAA05G032430.3.5C, BRAA05G032450.3.5C, BRAA05G032460.3.5C, BRAA05G034270.3.5C, BRAA05G035380.3.5C, BRAA10G008120.3.5C, BRAA10G008260.3.5C, BRAA05G036500.3.5C, BRAA10G009040.3.5C, BRAA05G038530.3.5C, BRAA10G011170.3.5C, BRAA10G011340.3.5C, BRAA05G041000.3.5C, BRAA05G041080.3.5C, BRAA10G014110.3.5C, BRAA05G041540.3.5C, BRAA05G043080.3.5C, BRAA06G001260.3.5C, BRAA10G017120.3.5C, BRAA10G017480.3.5C, BRAA06G004450.3.5C, BRAA06G005360.3.5C, BRAA06G006180.3.5C, BRAA06G006390.3.5C, BRAA06G006410.3.5C, BRAA06G007240.3.5C, BRAA01G001860.3.5C, BRAA06G007260.3.5C, BRAA01G003240.3.5C, BRAA06G011520.3.5C, BRAA10G023020.3.5C, BRAA06G013380.3.5C, BRAA06G014220.3.5C, BRAA06G015540.3.5C, BRAA01G004890.3.5C, BRAA06G016060.3.5C, BRAA06G017890.3.5C, BRAA06G018360.3.5C, BRAA01G005660.3.5C, BRAA01G005670.3.5C, BRAA01G007040.3.5C, BRAA01G007150.3.5C, BRAA06G025020.3.5C, BRAA06G025540.3.5C, BRAA06G026340.3.5C, BRAA06G029100.3.5C, BRAA06G030180.3.5C, BRAA01G010330.3.5C, BRAA01G010390.3.5C, BRAA01G011550.3.5C, BRAA01G011830.3.5C, BRAA01G012030.3.5C, BRAA06G036510.3.5C, BRAA06G036550.3.5C, BRAA06G037800.3.5C, BRAA06G038210.3.5C, BRAA01G013430.3.5C, BRAA06G039540.3.5C, BRAA06G040400.3.5C, BRAA06G040730.3.5C, BRAA06G041970.3.5C, BRAA01G016080.3.5C, BRAA06G044760.3.5C, BRAA06G044970.3.5C, BRAA06G045690.3.5C, BRAA07G003910.3.5C, BRAA01G019690.3.5C, BRAA07G007440.3.5C, BRAA01G020280.3.5C, BRAA07G010040.3.5C, BRAA01G021870.3.5C, BRAA01G024190.3.5C, BRAA07G017970.3.5C, BRAA07G018020.3.5C, BRAA01G025430.3.5C, BRAA07G020640.3.5C, BRAA07G020860.3.5C, BRAA07G020910.3.5C, BRAA01G028430.3.5C, BRAA01G030220.3.5C, BRAA07G026150.3.5C, BRAA01G034120.3.5C, BRAA07G028170.3.5C, BRAA07G029700.3.5C, BRAA01G037150.3.5C, BRAA07G030600.3.5C, BRAA01G037550.3.5C, BRAA01G037610.3.5C, BRAA01G037790.3.5C, BRAA01G038370.3.5C, BRAA01G038670.3.5C, BRAA07G035030.3.5C, BRAA01G039030.3.5C, BRAA07G035300.3.5C, BRAA07G037110.3.5C, BRAA07G039530.3.5C, BRAA01G045680.3.5C, BRAA07G041640.3.5C, BRAA02G001110.3.5C, BRAA08G000950.3.5C, BRAA08G004350.3.5C, BRAA02G009760.3.5C, BRAA08G010100.3.5C, BRAA08G010410.3.5C, BRAA02G016480.3.5C, BRAA08G013960.3.5C, BRAA08G016650.3.5C, BRAA02G023200.3.5C, BRAA08G022250.3.5C, BRAA02G026940.3.5C, BRAA08G024620.3.5C, BRAA08G025960.3.5C, BRAA02G030900.3.5C, BRAA02G034650.3.5C, BRAA02G035250.3.5C, BRAA02G037100.3.5C, BRAA02G038080.3.5C, BRAA08G030190.3.5C, BRAA08G031060.3.5C, BRAA08G033320.3.5C, BRAA08G033380.3.5C, BRAA03G001820.3.5C, BRAA08G034820.3.5C, BRAA03G003470.3.5C, BRAA03G003610.3.5C, BRAA08G035840.3.5C, BRAA08G035850.3.5C, BRAA09G000070.3.5C
4. a ubiquinone + succinate [in] => a ubiquinol + fumarate [in] (EC 1.3.5.1; SUCCINATE-DEHYDROGENASE-UBIQUINONE-RXN; location: inner membrane (sensu Gram-negative Bacteria))
   enzyme: succinate:quinone oxidoreductase, encoded by BRAA10G031220.3.5C, BRAA06G005720.3.5C, BRAA06G019640.3.5C, BRAA06G039010.3.5C, BRAA07G017740.3.5C, BRAA07G020990.3.5C, BRAA02G039200.3.5C, BRAA08G033760.3.5C

Genes (368): BRAA09G001690.3.5C, BRAA03G007710.3.5C, BRAA03G010200.3.5C, BRAA03G014770.3.5C, BRAA03G015890.3.5C, BRAA03G016670.3.5C, BRAA09G008040.3.5C, BRAA03G017600.3.5C, BRAA09G009090.3.5C, BRAA09G009110.3.5C, BRAA03G022330.3.5C, BRAA09G012810.3.5C, BRAA03G029420.3.5C, BRAA03G034760.3.5C, BRAA03G035690.3.5C, BRAA03G038820.3.5C, BRAA09G024350.3.5C, BRAA03G047480.3.5C, BRAA03G049890.3.5C, BRAA09G026090.3.5C, BRAA03G055240.3.5C, BRAA09G033460.3.5C, BRAA04G000510.3.5C, BRAA04G000530.3.5C, BRAA04G000550.3.5C, BRAA04G000570.3.5C, BRAA04G000610.3.5C, BRAA04G000620.3.5C, BRAA04G009940.3.5C, BRAA04G011110.3.5C, BRAA04G021050.3.5C, BRAA10G026540.3.5C, BRAA04G030920.3.5C, BRAA09G053870.3.5C, BRAA10G030800.3.5C, BRAA10G030960.3.5C, BRAA05G000250.3.5C, BRAA09G057910.3.5C, BRAA05G002750.3.5C, BRAANNG000600.3.5C, BRAANNG000570.3.5C, BRAANNG000650.3.5C, BRAANNG000780.3.5C, BRAANNG001410.3.5C, BRAANNG001420.3.5C, BRAANNG001470.3.5C, BRAANNG001650.3.5C, BRAANNG001750.3.5C, BRAANNG001760.3.5C, BRAANNG001860.3.5C, BRAANNG001940.3.5C, BRAANNG001960.3.5C, BRAANNG002600.3.5C, BRAANNG002610.3.5C, BRAANNG002660.3.5C, BRAANNG004120.3.5C, BRAANNG004130.3.5C, BRAANNG004190.3.5C, BRAANNG004260.3.5C, BRAANNG004270.3.5C, BRAA05G013340.3.5C, BRAA09G066480.3.5C, BRAA05G020460.3.5C, BRAA05G021250.3.5C, BRAA10G003070.3.5C, BRAA05G029870.3.5C, BRAA10G005860.3.5C, BRAA05G035740.3.5C, BRAA05G038730.3.5C, BRAA10G011330.3.5C, BRAA05G042740.3.5C, BRAA06G012630.3.5C, BRAA06G018840.3.5C, BRAA06G019580.3.5C, BRAA06G021590.3.5C, BRAA06G022260.3.5C, BRAA06G023740.3.5C, BRAA06G023850.3.5C, BRAA06G028140.3.5C, BRAA06G030610.3.5C, BRAA06G038630.3.5C, BRAA06G041360.3.5C, BRAA07G000420.3.5C, BRAA01G020320.3.5C, BRAA07G018010.3.5C, BRAA07G018920.3.5C, BRAA07G026110.3.5C, BRAA07G027400.3.5C, BRAA01G035640.3.5C, BRAA07G033760.3.5C, BRAA07G036610.3.5C, BRAA01G040210.3.5C, BRAA01G045070.3.5C, BRAA07G043000.3.5C, BRAA02G002820.3.5C, BRAA02G004190.3.5C, BRAA02G006830.3.5C, BRAA08G005410.3.5C, BRAA02G009800.3.5C, BRAA02G015510.3.5C, BRAA08G014320.3.5C, BRAA02G018160.3.5C, BRAA02G020710.3.5C, BRAA08G020030.3.5C, BRAA02G024120.3.5C, BRAA08G028810.3.5C, BRAA02G036540.3.5C, BRAA02G039470.3.5C, BRAA02G045950.3.5C, BRAA08G034270.3.5C, BRAA03G001780.3.5C, BRAA08G035330.3.5C, BRAA03G003630.3.5C, BRAA03G004990.3.5C, BRAA09G003300.3.5C, BRAA04G000450.3.5C, BRAA04G000460.3.5C, BRAA04G014300.3.5C, BRAA10G025460.3.5C, BRAANNG001830.3.5C, BRAA05G018300.3.5C, BRAA05G031710.3.5C, BRAA05G042100.3.5C, BRAA06G002360.3.5C, BRAA06G039130.3.5C, BRAA01G045800.3.5C, BRAA02G004970.3.5C, BRAA08G002440.3.5C, BRAA02G039030.3.5C, BRAA03G005820.3.5C, BRAA03G007190.3.5C, BRAA09G003110.3.5C, BRAA03G013030.3.5C, BRAA09G009880.3.5C, BRAA03G021620.3.5C, BRAA03G024550.3.5C, BRAA03G024670.3.5C, BRAA03G026780.3.5C, BRAA09G012880.3.5C, BRAA03G030880.3.5C, BRAA09G014980.3.5C, BRAA03G034550.3.5C, BRAA09G016660.3.5C, BRAA03G037290.3.5C, BRAA03G037510.3.5C, BRAA03G037520.3.5C, BRAA09G019430.3.5C, BRAA09G019540.3.5C, BRAA03G041900.3.5C, BRAA03G042370.3.5C, BRAA03G042910.3.5C, BRAA09G021210.3.5C, BRAA03G043350.3.5C, BRAA03G045020.3.5C, BRAA03G045260.3.5C, BRAA03G045500.3.5C, BRAA03G046940.3.5C, BRAA03G049420.3.5C, BRAA09G026830.3.5C, BRAA03G056040.3.5C, BRAA03G057150.3.5C, BRAA03G062930.3.5C, BRAA09G032480.3.5C, BRAA09G033040.3.5C, BRAA09G034080.3.5C, BRAA04G000470.3.5C, BRAA04G002930.3.5C, BRAA04G004260.3.5C, BRAA04G009050.3.5C, BRAA04G011160.3.5C, BRAA04G012400.3.5C, BRAA09G041350.3.5C, BRAA04G016010.3.5C, BRAA04G016330.3.5C, BRAA09G044430.3.5C, BRAA04G020090.3.5C, BRAA04G021000.3.5C, BRAA09G046290.3.5C, BRAA04G025420.3.5C, BRAA04G025800.3.5C, BRAA10G024150.3.5C, BRAA10G024190.3.5C, BRAA10G025560.3.5C, BRAA10G025600.3.5C, BRAA09G049080.3.5C, BRAA09G049950.3.5C, BRAA04G027600.3.5C, BRAA09G052570.3.5C, BRAA10G029220.3.5C, BRAA09G053610.3.5C, BRAA10G030750.3.5C, BRAA10G030780.3.5C, BRAA09G054730.3.5C, BRAA09G054770.3.5C, BRAA09G056820.3.5C, BRAA09G057840.3.5C, BRAA05G001980.3.5C, BRAA05G003270.3.5C, BRAA05G005050.3.5C, BRAA05G005590.3.5C, BRAA05G008050.3.5C, BRAA05G008280.3.5C, BRAA05G008290.3.5C, BRAANNG000340.3.5C, BRAA05G008520.3.5C, BRAANNG001350.3.5C, BRAA05G010040.3.5C, BRAANNG001790.3.5C, BRAANNG002500.3.5C, BRAA05G010660.3.5C, BRAANNG003110.3.5C, BRAA05G011270.3.5C, BRAANNG004220.3.5C, BRAANNG004330.3.5C, BRAA09G065850.3.5C, BRAA05G014640.3.5C, BRAA05G015860.3.5C, BRAA05G016300.3.5C, BRAA05G018900.3.5C, BRAA05G024510.3.5C, BRAA05G024650.3.5C, BRAA05G025280.3.5C, BRAA05G025290.3.5C, BRAA05G025920.3.5C, BRAA05G026440.3.5C, BRAA05G027400.3.5C, BRAA10G003320.3.5C, BRAA05G029220.3.5C, BRAA05G029340.3.5C, BRAA10G004690.3.5C, BRAA10G004720.3.5C, BRAA05G032420.3.5C, BRAA05G032430.3.5C, BRAA05G032450.3.5C, BRAA05G032460.3.5C, BRAA05G034270.3.5C, BRAA05G035380.3.5C, BRAA10G008120.3.5C, BRAA10G008260.3.5C, BRAA05G036500.3.5C, BRAA10G009040.3.5C, BRAA05G038530.3.5C, BRAA10G011170.3.5C, BRAA10G011340.3.5C, BRAA05G041000.3.5C, BRAA05G041080.3.5C, BRAA10G014110.3.5C, BRAA05G041540.3.5C, BRAA05G043080.3.5C, BRAA06G001260.3.5C, BRAA10G017120.3.5C, BRAA10G017480.3.5C, BRAA06G004450.3.5C, BRAA06G005360.3.5C, BRAA06G006180.3.5C, BRAA06G006390.3.5C, BRAA06G006410.3.5C, BRAA06G007240.3.5C, BRAA01G001860.3.5C, BRAA06G007260.3.5C, BRAA01G003240.3.5C, BRAA06G011520.3.5C, BRAA10G023020.3.5C, BRAA06G013380.3.5C, BRAA06G014220.3.5C, BRAA06G015540.3.5C, BRAA01G004890.3.5C, BRAA06G016060.3.5C, BRAA06G017890.3.5C, BRAA06G018360.3.5C, BRAA01G005660.3.5C, BRAA01G005670.3.5C, BRAA01G007040.3.5C, BRAA01G007150.3.5C, BRAA06G025020.3.5C, BRAA06G025540.3.5C, BRAA06G026340.3.5C, BRAA06G029100.3.5C, BRAA06G030180.3.5C, BRAA01G010330.3.5C, BRAA01G010390.3.5C, BRAA01G011550.3.5C, BRAA01G011830.3.5C, BRAA01G012030.3.5C, BRAA06G036510.3.5C, BRAA06G036550.3.5C, BRAA06G037800.3.5C, BRAA06G038210.3.5C, BRAA01G013430.3.5C, BRAA06G039540.3.5C, BRAA06G040400.3.5C, BRAA06G040730.3.5C, BRAA06G041970.3.5C, BRAA01G016080.3.5C, BRAA06G044760.3.5C, BRAA06G044970.3.5C, BRAA06G045690.3.5C, BRAA07G003910.3.5C, BRAA01G019690.3.5C, BRAA07G007440.3.5C, BRAA01G020280.3.5C, BRAA07G010040.3.5C, BRAA01G021870.3.5C, BRAA01G024190.3.5C, BRAA07G017970.3.5C, BRAA07G018020.3.5C, BRAA01G025430.3.5C, BRAA07G020640.3.5C, BRAA07G020860.3.5C, BRAA07G020910.3.5C, BRAA01G028430.3.5C, BRAA01G030220.3.5C, BRAA07G026150.3.5C, BRAA01G034120.3.5C, BRAA07G028170.3.5C, BRAA07G029700.3.5C, BRAA01G037150.3.5C, BRAA07G030600.3.5C, BRAA01G037550.3.5C, BRAA01G037610.3.5C, BRAA01G037790.3.5C, BRAA01G038370.3.5C, BRAA01G038670.3.5C, BRAA07G035030.3.5C, BRAA01G039030.3.5C, BRAA07G035300.3.5C, BRAA07G037110.3.5C, BRAA07G039530.3.5C, BRAA01G045680.3.5C, BRAA07G041640.3.5C, BRAA02G001110.3.5C, BRAA08G000950.3.5C, BRAA08G004350.3.5C, BRAA02G009760.3.5C, BRAA08G010100.3.5C, BRAA08G010410.3.5C, BRAA02G016480.3.5C, BRAA08G013960.3.5C, BRAA08G016650.3.5C, BRAA02G023200.3.5C, BRAA08G022250.3.5C, BRAA02G026940.3.5C, BRAA08G024620.3.5C, BRAA08G025960.3.5C, BRAA02G030900.3.5C, BRAA02G034650.3.5C, BRAA02G035250.3.5C, BRAA02G037100.3.5C, BRAA02G038080.3.5C, BRAA08G030190.3.5C, BRAA08G031060.3.5C, BRAA08G033320.3.5C, BRAA08G033380.3.5C, BRAA03G001820.3.5C, BRAA08G034820.3.5C, BRAA03G003470.3.5C, BRAA03G003610.3.5C, BRAA08G035840.3.5C, BRAA08G035850.3.5C, BRAA09G000070.3.5C, BRAA10G031220.3.5C, BRAA06G005720.3.5C, BRAA06G019640.3.5C, BRAA06G039010.3.5C, BRAA07G017740.3.5C, BRAA07G020990.3.5C, BRAA02G039200.3.5C, BRAA08G033760.3.5C

Identifier: PWY-3781
Pathway class: Aerobic Respiration; Electron Transfer Chains
Evidence in the reference record: computational

Summary (from the reference record of this pathway):
NADH and FADH2 are formed in the glycolytic and TCA cycles. Each of these energy-rich molecules has a pair of electrons with high transfer potential. The free energy liberated during transfer of those electrons can be used for synthesizing ATP. This electron transfer is performed by a series of four large electron carriers complexes also known as complex I-IV (electron transport chain or respiratory chain), present in the inner mitochondrial membrane. These complexes facilitate the passage of electrons from lower to higher redox potentials. Of those complexes, complex I and II are involved in the oxidation of NADH and FADH2. The flow of electrons resulting from this oxidation causes protons to be pumped from the matrix side to the intermembrane space. This flow generates a proton-motive force composed of a pH gradient and a membrane potential. Those protons flow back into the matrix through various routes. Particularly, protons flow back through the ATP-synthesizing complex embedded in the mitochondrial membrane leading to the synthesis of ATP. Aerobic respiration combines the transport of electrons resulting from the oxidation of NADH and FADH2, paralleled with the creation of a proton gradient and accompanying membrane potential, leading to the synthesis of ATP.
